Organism: Mesocestoides litteratus. Proteins placed by automatic annotation (unreviewed entries).

Member: cytochrome-c oxidase (EC 7.1.1.9). Genes: CO1 (F1JTX6), COI (A0A1S6GNG9)
  4 Fe(II)-[cytochrome c] + O2 + 8 H(+)(in) = 4 Fe(III)-[cytochrome c] + 2 H2O + 4 H(+)(out) [RHEA:11436]
Other members. Genes: COX1 (A0A7S5YYD0)

Pathway: oxidative phosphorylation (energy metabolism) in Mesocestoides litteratus.
